16bestgem Pythium ultimum: reductive TCA cycle I
Organism: Globisporangium ultimum
7 reactions and 22 genes.

reaction | equation | compartment | EC | gene rule | PMID
ATP:citrate oxaloacetate-lyase ((pro-3S)-CH2COO- ->acetyl-CoA) | citrate + CoA + ATP → oxaloacetate + acetyl-CoA + phosphate + ADP | cytosol | - | PYU1_T009044 | -
(S)-malate:NAD+ oxidoreductase | (S)-malate + NAD+ ⇌ oxaloacetate + NADH + H+ | cytosol | - | (PYU1_T008170) or (PYU1_T007359) or (PYU1_T003306) or (PYU1_T013556) | -
(S)-Malate hydro-lyase | (S)-malate ⇌ fumarate + H2O | cytosol | - | (PYU1_T008892) or (PYU1_T012757) or (PYU1_T012533) or (PYU1_T007589) or (PYU1_T012533 and PYU1_T007589) or (PYU1_T009125) | -
succinate dehydrogenase (ubiquinone) | a menaquinol + fumarate ⇌ a menaquinone + succinate | cytosol | - | (PYU1_T005086) or (PYU1_T003423) or (PYU1_T009274) or (PYU1_T002824) or (PYU1_T008824 and PYU1_T008823) or (PYU1_T003343) | -
Succinate:CoA ligase (ADP-forming) | succinate + CoA + ATP ⇌ succinyl-CoA + ADP + phosphate | cytosol | - | (PYU1_T005758) or (PYU1_T006405) | -
IDH (ambiguous) | D-threo-isocitrate + NADP+ ⇌ 2-oxoglutarate + CO2 + NADPH | cytosol | - | (PYU1_T009706 and PYU1_T010613) or (PYU1_T009706) or (PYU1_T010613) | -
Pyruvate:carbon-dioxide ligase (ADP-forming) | pyruvate + hydrogencarbonate + ATP → H+ + oxaloacetate + ADP + phosphate | cytosol | - | PYU1_T013077 | -

Genes: PYU1_T009044, PYU1_T008892, PYU1_T012757, PYU1_T012533, PYU1_T007589, PYU1_T009125, PYU1_T009706, PYU1_T010613, PYU1_T008170, PYU1_T007359, PYU1_T003306, PYU1_T013556, PYU1_T013077, PYU1_T005086, PYU1_T003423, PYU1_T009274, PYU1_T002824, PYU1_T008824, PYU1_T008823, PYU1_T003343, PYU1_T005758, PYU1_T006405